A KEGG organism pathway
Organism: Sphingobium amiense (Prokaryotes > Bacteria > Alphaproteobacteria > Sphingobium)
Projected from a reference pathway through KEGG orthologs, so not all of it need apply to this organism.

Reactions
  5-Oxopentanoate <=> Glutarate. 5-Oxopentanoate + NAD+ + H2O <=> Glutarate + NADH + H+ (R02401, EC 1.2.1.20). Catalysed by succinate-semialdehyde dehydrogenase / glutarate-semialdehyde dehydrogenase: SAMIE_1004700.
  Crotonoyl-CoA => (S)-3-Hydroxybutanoyl-CoA. (S)-3-Hydroxybutanoyl-CoA <=> Crotonoyl-CoA + H2O (R03026, EC 4.2.1.17). Catalysed by enoyl-CoA hydratase: SAMIE_1029570; 3-hydroxyacyl-CoA dehydrogenase / enoyl-CoA hydratase / 3-hydroxybutyryl-CoA epimerase: SAMIE_1006320.
  (S)-3-Hydroxybutanoyl-CoA <=> Acetoacetyl-CoA. (S)-3-Hydroxybutanoyl-CoA + NAD+ <=> Acetoacetyl-CoA + NADH + H+ (R01975, EC 1.1.1.35). Catalysed by 3-hydroxyacyl-CoA dehydrogenase / enoyl-CoA hydratase / 3-hydroxybutyryl-CoA epimerase: SAMIE_1006320.
  Acetoacetyl-CoA => Acetyl-CoA. 2 Acetyl-CoA <=> CoA + Acetoacetyl-CoA (R00238, EC 2.3.1.9). Catalysed by acetyl-CoA C-acetyltransferase: SAMIE_1001410, SAMIE_1005140, SAMIE_1006330, SAMIE_1011330, SAMIE_1012700, SAMIE_1026860, SAMIE_1029670, SAMIE_1029860.
  D-Lysine <=> 6-Amino-2-oxohexanoate (R13034). Catalysed by D-lysine oxidase: SAMIE_1016250.
  [Dihydrolipoyllysine-residue succinyltransferase] S-glutaryldihydrolipoyllysine => Glutaryl-CoA. Glutaryl-CoA + Enzyme N6-(dihydrolipoyl)lysine <=> CoA + [Dihydrolipoyllysine-residue succinyltransferase] S-glutaryldihydrolipoyllysine (R02571, EC 2.3.1.61). Catalysed by 2-oxoglutarate dehydrogenase E2 component (dihydrolipoamide succinyltransferase): SAMIE_1003610.
  Enzyme N6-(dihydrolipoyl)lysine => Enzyme N6-(lipoyl)lysine. Enzyme N6-(dihydrolipoyl)lysine + NAD+ <=> Enzyme N6-(lipoyl)lysine + NADH + H+ (R07618, EC 1.8.1.4). Catalysed by dihydrolipoyl dehydrogenase: SAMIE_1003620, SAMIE_1005070, SAMIE_1007900.
  (S)-5-Amino-3-oxohexanoic acid => Acetoacetate + L-3-Aminobutyryl-CoA. (S)-5-Amino-3-oxohexanoic acid + Acetyl-CoA <=> L-3-Aminobutyryl-CoA + Acetoacetate (R10564, EC 2.3.1.247). Catalysed by 3-keto-5-aminohexanoate cleavage enzyme: SAMIE_1025940.
  D-Lysine <=> 6-Amino-2-oxohexanoate. D-Lysine + 2-Oxo acid <=> 6-Amino-2-oxohexanoate + D-Amino acid (R02851, EC 2.6.1.21). Catalysed by D-alanine transaminase: SAMIE_1000700.
  4-Trimethylammoniobutanal => 4-Trimethylammoniobutanoate. 4-Trimethylammoniobutanal + NAD+ + H2O <=> 4-Trimethylammoniobutanoate + NADH + H+ (R03283, EC 1.2.1.3). Catalysed by aldehyde dehydrogenase (NAD+): SAMIE_1019030, SAMIE_1034750, hqdC (SAMIE_4000320).

The pathway described above: Lysine degradation - Sphingobium amiense
KEGG pathway sami00310
Class: Metabolism > Amino acid metabolism
